# Flagellar assembly - Candidatus Accumulibacter phosphatis
KEGG pathway app02040
Organism: Candidatus Accumulibacter phosphatis (Prokaryotes > Bacteria > Betaproteobacteria > Accumulibacter)
Derived from the reference map by orthology, which does not show that the pathway is active here.
Class: Cellular Processes > Cell motility

Genes:
* CAP2UW1_3797: flagellar hook-basal body complex subunit FliE [K02408]
* CAP2UW1_3800: flagellar M-ring protein FliF [K02409]
* CAP2UW1_3801: flagellar motor switch protein FliG [K02410]
* CAP2UW1_3802: flagellar assembly protein FliH [K02411]
* CAP2UW1_3803: flagellar protein export ATPase FliI [K02412; EC 7.4.2.8]
* CAP2UW1_3804: flagellar export protein FliJ [K02413]
* CAP2UW1_3805: flagellar hook-length control protein [K02414]
* CAP2UW1_3806: flagellar basal body-associated protein FliL [K02415]
* CAP2UW1_3807: flagellar motor switch protein FliM [K02416]
* CAP2UW1_3808: flagellar motor switch protein FliN [K02417]
* CAP2UW1_3809: flagellar biosynthesis protein FliO [K02418]
* CAP2UW1_3810: flagellar biosynthetic protein FliP [K02419]
* CAP2UW1_3811: flagellar biosynthetic protein FliQ [K02420]
* CAP2UW1_3812: flagellar biosynthetic protein FliR [K02421]
* CAP2UW1_3833: flagellar biosynthesis protein FlhA [K02400]
* CAP2UW1_3834: flagellar biosynthetic protein FlhB [K02401]
* CAP2UW1_3825: flagella basal body P-ring formation protein FlgA [K02386]
* CAP2UW1_3824: flagellar basal-body rod protein FlgB [K02387]
* CAP2UW1_4649: hypothetical protein [K02387]
* CAP2UW1_3823: flagellar basal-body rod protein FlgC [K02388]
* CAP2UW1_3822: flagellar hook capping protein [K02389]
* CAP2UW1_3821: protein of unknown function DUF1078 domain protein [K02390]
* CAP2UW1_3820: flagellar basal-body rod protein FlgF [K02391]
* CAP2UW1_3819: flagellar basal-body rod protein FlgG [K02392]
* CAP2UW1_3818: flagellar L-ring protein [K02393]
* CAP2UW1_3817: flagellar P-ring protein [K02394]
* CAP2UW1_3816: flagellar rod assembly protein/muramidase FlgJ [K02395]
* CAP2UW1_3815: flagellar hook-associated protein FlgK [K02396]
* CAP2UW1_3814: flagellar hook-associated protein 3 [K02397]
* CAP2UW1_1362: flagellin domain protein [K02406]
* CAP2UW1_1360: flagellar hook-associated 2 domain protein [K02407]
* CAP2UW1_1359: flagellar protein FliS [K02422]
* CAP2UW1_1358: hypothetical protein [K02423]
* CAP2UW1_3829: MotA/TolQ/ExbB proton channel [K02556]
* CAP2UW1_2526: chemotaxis MotA protein [K02556]
* CAP2UW1_3828: OmpA/MotB domain protein [K02557]
* CAP2UW1_1262: OmpA/MotB domain protein [K02557]
* CAP2UW1_2525: OmpA/MotB domain protein [K02557]
* CAP2UW1_3826: anti-sigma-28 factor, FlgM [K02398]
* CAP2UW1_3827: FlgN family protein [K02399]
* CAP2UW1_0462: RNA polymerase, sigma 70 subunit, RpoD [K03086]
* CAP2UW1_4309: RNA polymerase, sigma 54 subunit, RpoN [K03092]
* CAP2UW1_3798: two component, sigma54 specific, transcriptional regulator, Fis family [K10943]
* CAP2UW1_3830: RNA polymerase, sigma 28 subunit, FliA/WhiG [K02405]
